Photosynthesis > photophosphorylation > chlororespiration > NADH dehydrogenase-like (NDH) complex > assembly and maintenance > assembly factor (CRR41)
Saccharum spontaneum, MapMan bin assignment (PLAZA 5.0)

Identifier: 1.1.8.1.6.8
Parent bin: Photosynthesis > photophosphorylation > chlororespiration > NADH dehydrogenase-like (NDH) complex > assembly and maintenance

Genes assigned to this bin (3):
- Sspon.03G0041250-1C
- Sspon.03G0041240-1C
- Sspon.03G0041240-2D
